abscisic acid biosynthesis

Organism: Saccharum spontaneum
Source: WildsugarcaneCyc enzyme list, placed on PMN pathways by enzyme name (computationally predicted pathway/genome database)

Reaction steps:
1. violaxanthin => trans-neoxanthin (EC 5.3.99.9; RXN1F-155)
   no enzyme is linked to this step in the database
2. trans-neoxanthin => 9'-cis-neoxanthin (EC 5.2.1; RXN-8074)
   no enzyme is linked to this step in the database
3. 9'-cis-neoxanthin + dioxygen => 2-cis,4-trans-xanthoxin + (3S,5R,6R)-3,5-dihydroxy-6,7-didehydro-5,6-dihydro-12'-apo-β-caroten-12'-al (EC 1.13.11.51; RXN-698)
   enzyme: 9-cis-epoxycarotenoid dioxygenase, encoded by SSPON.01G0024170-1A, SSPON.01G0024170-1P, SSPON.04G0005380-3D, SSPON.01G0024170-2D, SSPON.02G0016650-1A, SSPON.05G0030650-1B, SSPON.02G0038870-1B, SSPON.08G0005210-1A, SSPON.02G0045350-1B, SSPON.08G0014130-1A, SSPON.08G0014140-1A, SSPON.08G0005210-2B, SSPON.08G0014130-2B, SSPON.08G0023210-1B, SSPON.02G0038870-2C, SSPON.08G0005210-3C, SSPON.02G0051940-1C, SSPON.02G0045350-1P, SSPON.02G0045350-2C, SSPON.04G0005380-1A, SSPON.08G0014130-3D, SSPON.02G0016650-2D, SSPON.04G0005380-2B, SSPON.02G0051940-2D
4. 2-cis,4-trans-xanthoxin + NAD+ => (+)-cis-abscisic aldehyde + NADH + H+ (EC 1.1.1.288; 1.1.1.288-RXN)
   enzyme: xanthoxin dehydrogenase, encoded by SSPON.01G0038690-3D, SSPON.01G0062350-1D, SSPON.01G0062350-1P, SSPON.05G0016760-1A, SSPON.06G0032400-2D, SSPON.01G0038690-1B, SSPON.05G0016760-2B, SSPON.01G0038690-2C, SSPON.06G0027580-1B, SSPON.06G0032400-1C
5. (+)-cis-abscisic aldehyde + H2O + dioxygen => H+ + 2-cis-abscisate + hydrogen peroxide (EC 1.2.3.14; 1.2.3.14-RXN)
   no enzyme is linked to this step in the database

Genes (34): SSPON.01G0024170-1A, SSPON.01G0024170-1P, SSPON.04G0005380-3D, SSPON.01G0024170-2D, SSPON.02G0016650-1A, SSPON.05G0030650-1B, SSPON.02G0038870-1B, SSPON.08G0005210-1A, SSPON.02G0045350-1B, SSPON.08G0014130-1A, SSPON.08G0014140-1A, SSPON.08G0005210-2B, SSPON.08G0014130-2B, SSPON.08G0023210-1B, SSPON.02G0038870-2C, SSPON.08G0005210-3C, SSPON.02G0051940-1C, SSPON.02G0045350-1P, SSPON.02G0045350-2C, SSPON.04G0005380-1A, SSPON.08G0014130-3D, SSPON.02G0016650-2D, SSPON.04G0005380-2B, SSPON.02G0051940-2D, SSPON.01G0038690-3D, SSPON.01G0062350-1D, SSPON.01G0062350-1P, SSPON.05G0016760-1A, SSPON.06G0032400-2D, SSPON.01G0038690-1B, SSPON.05G0016760-2B, SSPON.01G0038690-2C, SSPON.06G0027580-1B, SSPON.06G0032400-1C

Identifier: PWY-695
Synonyms: ABA synthesis
Pathway class: Abscisic Acid Biosynthesis
Linked pathways: 2-cis-abscisate -> abscisic acid degradation to phaseic acid -> abscisic acid degradation by glucosylation
Expected taxonomic range: Embryophyta
Evidence in the reference record: experimental
References: PMID 15862093, 12692318

Summary (from the reference record of this pathway):
Abscisic acid was initially thought to induce abscission of leaves. Now, however, abscission is known to be regulated by ethylene. Accumulation of ABA during seed development has been associated with maturation of the seed, development of desiccation tolerance and suppression of vivipary. Rapid increases of ABA has also been linked to water stress-induced closure of stomata. (Buchanan et al, Biochemistry and Molecular Biology of Plants).
